Pathway: beta-Lactam resistance - Malaciobacter molluscorum
KEGG pathway amol01501
Organism: Malaciobacter molluscorum (Prokaryotes > Bacteria > Campylobacterota > Malaciobacter)
Derived from the reference map by orthology, which does not show that the pathway is active here.
Class: Human Diseases > Drug resistance: antimicrobial

Interactions and regulation (reference wiring, genes placed by orthology)
* beta-Lactam antibiotics inhibits pbpA, mrdA, ftsI and the complex of AMOL_0710 [acrB]/AMOL_1167 [acrB]/AMOL_1252 [acrB] + AMOL_0709 [acrA]/AMOL_1166 [acrA]/AMOL_1251 [acrA] + AMOL_0663 [tolC] group (AMOL_0663 [tolC], AMOL_0689 [tolC], AMOL_0711 [tolC], AMOL_1250 [tolC], AMOL_1667 [tolC], AMOL_2434 [tolC], AMOL_0929 [oprM], AMOL_1168 [oprM]).

Genes
* AMOL_0709: RND family efflux system, membrane fusion protein [K03585]
* AMOL_1166: RND family efflux system, membrane fusion protein [K03585]
* AMOL_1251: RND family efflux system, membrane fusion protein [K03585]
* AMOL_0710: RND family efflux system, inner membrane transporter, AcrB family [K18138]
* AMOL_1167: RND family efflux system, inner membrane transporter, AcrB family [K18138]
* AMOL_1252: RND family efflux system, inner membrane transporter, AcrB family [K18138]
* AMOL_0929: putative fusaric acid resistance efflux pump, outer membrane protein [K18139]
* AMOL_1168: RND family efflux system, outer membrane channel protein, TolC family [K18139]
* AMOL_0663: RND family efflux system, outer membrane channel protein, TolC family [K12340]
* AMOL_0689: hypothetical protein [K12340]
* AMOL_0711: RND family efflux system, outer membrane channel protein, TolC family [K12340]
* AMOL_1250: RND family efflux system, outer membrane channel protein, TolC family [K12340]
* AMOL_1667: RND family efflux system, outer membrane channel protein, TolC family [K12340]
* AMOL_2434: RND family efflux system, outer membrane channel protein, TolC family [K12340]
* pbpA (AMOL_2324): penicillin-binding protein 1A [K05366; EC 2.4.99.28, 3.4.16.4]
* mrdA (AMOL_1665): penicillin-binding protein 2 [K05515; EC 3.4.16.4]
* ftsI (AMOL_2334): cell division protein FtsI / penicillin-binding protein [K03587; EC 3.4.16.4]
